Organism: Fulvimarina endophytica. Proteins placed by automatic annotation (unreviewed entries).

Sub-pathway: protoheme from protoporphyrin-IX
Step 1 of 1: protoporphyrin ferrochelatase (EC 4.98.1.1); coproporphyrin ferrochelatase (EC 4.99.1.9). Genes: hemH (DYI37_06240, A0A371X861)
  heme b + 2 H(+) = protoporphyrin IX + Fe(2+) [RHEA:22584]
  Fe-coproporphyrin III + 2 H(+) = coproporphyrin III + Fe(2+) [RHEA:49572]

Pathway: protoheme biosynthesis (porphyrin-containing compound metabolism) in Fulvimarina endophytica.
